A KEGG organism pathway
Organism: Deinococcus aquaticus (Prokaryotes > Bacteria > Deinococcota > Deinococcus)
The steps and any description are KEGG's general ones. This genome's genes are matched to them by orthology.

[Reaction sequence 1]
Step 1: D-Glucose 1-phosphate => dTDP-glucose. dTTP + D-Glucose 1-phosphate <=> Diphosphate + dTDP-glucose (R02328, EC 2.7.7.24). Catalysed by glucose-1-phosphate thymidylyltransferase: M8445_02050, rfbA (M8445_03355), M8445_03415.
Step 2: dTDP-glucose => dTDP-4-oxo-6-deoxy-D-glucose. dTDP-glucose <=> dTDP-4-oxo-6-deoxy-D-glucose + H2O (R06513, EC 4.2.1.46). Catalysed by dTDP-glucose 4,6-dehydratase: rfbB (M8445_03360).
Step 3: dTDP-4-oxo-6-deoxy-D-glucose <=> dTDP-4-dehydro-beta-L-rhamnose (R06514, EC 5.1.3.13). Catalysed by dTDP-4-dehydrorhamnose 3,5-epimerase: M8445_03350, rfbC (M8445_15075).
Step 4: dTDP-4-dehydro-beta-L-rhamnose => dTDP-L-rhamnose. dTDP-L-rhamnose + NADP+ <=> dTDP-4-dehydro-beta-L-rhamnose + NADPH + H+ (R02777, EC 1.1.1.133). Catalysed by dTDP-4-dehydrorhamnose reductase: M8445_03345.

[Further reactions]
  D-Glucose 1-phosphate <=> CDP-glucose. CTP + D-Glucose 1-phosphate <=> Diphosphate + CDP-glucose (R00956, EC 2.7.7.33). Catalysed by glucose-1-phosphate cytidylyltransferase: rfbF (M8445_15090).
  UDP-N-acetyl-alpha-D-glucosamine <=> UDP-N-acetyl-D-mannosamine (R00420, EC 5.1.3.14). Catalysed by UDP-N-acetylglucosamine 2-epimerase (non-hydrolysing): wecB (M8445_13370).
  D-Mannose 1-phosphate <=> GDP-mannose. GTP + D-Mannose 1-phosphate <=> Diphosphate + GDP-mannose (R00885, EC 2.7.7.13). Catalysed by mannose-1-phosphate guanylyltransferase: M8445_15160.
  N-Acetyl-alpha-D-glucosamine 1-phosphate => UDP-N-acetyl-alpha-D-glucosamine. UTP + N-Acetyl-alpha-D-glucosamine 1-phosphate <=> Diphosphate + UDP-N-acetyl-alpha-D-glucosamine (R00416, EC 2.7.7.23). Catalysed by bifunctional UDP-N-acetylglucosamine pyrophosphorylase / glucosamine-1-phosphate N-acetyltransferase: glmU (M8445_08540).

[Other genes on the map]
  galE (M8445_05680): UDP-glucose 4-epimerase GalE [K01784; EC 5.1.3.2]
  M8445_15300: NAD-dependent 4,6-dehydratase LegB [K01784; EC 5.1.3.2]
  M8445_16175: class I mannose-6-phosphate isomerase [K01809; EC 5.3.1.8]

[Compounds on the reference map, across all species]
UDP-glucose; UDP-N-acetyl-alpha-D-glucosamine; UDP-alpha-D-galactose; D-Fructose 6-phosphate; GDP-mannose; D-Glucose 1-phosphate; CMP-N-acetylneuraminate; UDP-glucuronate; UDP-N-acetyl-D-galactosamine; N-Acetylneuraminate; D-Mannose 6-phosphate; GDP-L-fucose; CDP-glucose; UDP-D-galacturonate; D-Mannose 1-phosphate; N-Acetyl-D-mannosamine; dTDP-4-dehydro-beta-L-rhamnose; dTDP-glucose; UDP-N-acetyl-D-mannosamine; CDP-4-dehydro-6-deoxy-D-glucose; GDP-4-dehydro-6-deoxy-D-mannose; CDP-abequose; UDP-L-iduronate; GDP-6-deoxy-D-talose; GDP-6-deoxy-D-mannose; dTDP-6-deoxy-beta-L-talose; dTDP-L-rhamnose; CDP-3,6-dideoxy-D-glucose; CDP-3,6-dideoxy-D-mannose; UDP-alpha-D-galactofuranose; dTDP-4-amino-4,6-dideoxy-D-glucose; CDP-4-dehydro-3,6-dideoxy-D-glucose; dTDP-4-amino-4,6-dideoxy-D-galactose; N-Acetyl-alpha-D-glucosamine 1-phosphate; UDP-N-acetyl-2-amino-2-deoxy-D-glucuronate; UDP-2-acetamido-4-dehydro-2,6-dideoxyglucose; UDP-2-acetamido-4-amino-2,4,6-trideoxy-alpha-D-glucose; dTDP-4-acetamido-4,6-dideoxy-D-glucose; UDP-N-acetyl-D-mannosaminouronate; dTDP-D-fucose; dTDP-4-oxo-6-deoxy-D-glucose; dTDP-3-oxo-6-deoxy-D-glucose; dTDP-3-amino-3,6-dideoxy-D-glucose; UDP-N-acetyl-D-galactosaminuronic acid; CDP-4-dehydro-3,6-dideoxy-D-glucose epimer; CDP-ascarylose; UDP-2,3-diacetamido-2,3-dideoxy-alpha-D-glucuronate; UDP-2,3-diacetamido-2,3-dideoxy-alpha-D-mannuronate; UDP-2-acetamido-2,6-dideoxy-beta-L-arabino-hexos-4-ulose; dTDP-3-amino-3,6-dideoxy-alpha-D-galactopyranose; dTDP-3-dehydro-6-deoxy-alpha-D-galactopyranose; UDP-4-amino-4,6-dideoxy-N-acetyl-beta-L-altrosamine; UDP-2,4-bis(acetamido)-2,4,6-trideoxy-beta-L-altropyranose; 2,4-Bis(acetamido)-2,4,6-trideoxy-beta-L-altropyranose; Pseudaminic acid; CMP-pseudaminic acid; dTDP-3-acetamido-3,6-dideoxy-alpha-D-galactopyranose; UDP-2-acetamido-3-amino-2,3-dideoxy-alpha-D-glucuronate; UDP-2-acetamido-2-deoxy-alpha-D-ribo-hex-3-uluronate; dTDP-4-acetamido-4,6-dideoxy-alpha-D-galactose; GDP-4-dehydro-3,6-dideoxy-alpha-D-mannose; GDP-beta-L-colitose; GDP-4-amino-4,6-dideoxy-alpha-D-mannose; GDP-4-acetamido-4,6-dideoxy-alpha-D-mannose; dTDP-alpha-D-fucofuranose; UDP-2-acetamido-2,6-dideoxy-beta-L-talose; UDP-2-acetamido-2,6-dideoxy-beta-L-lyxo-4-hexulose; UDP-N-acetyl-beta-L-fucosamine; UDP-2-acetamido-2-deoxy-alpha-D-galacturonamide; UDP-2,3-dideoxy-2-acetamido-3-acetamidino-alpha-D-mannuronic acid; UDP-2-acetamido-4-(D-alanylamino)-2,4,6-trideoxy-alpha-D-glucopyranose; UDP-2-acetamido-4-(D-alanylamino)-2,4,6-trideoxy-alpha-D-mannopyranose; 2-Acetamido-4-(D-alanylamino)-2,4,6-trideoxy-D-mannopyranose; 5-N-Acetyl-7-N-(D-alanyl)-legionaminic acid; CMP-5-N-acetyl-7-N-(D-alanyl)-legionaminic acid; UDP-2,4-diacetamido-2,4,6-trideoxy-beta-L-idose; UDP-2,4-diacetamido-2,4,6-trideoxy-beta-L-gulose; 2,4-Diacetamido-2,4,6-trideoxy-beta-L-gulose; 5,7-Diacetamido-3,5,7,9-tetradeoxy-L-glycero-D-galacto-non-2-ulosonic acid; CMP-5,7-diacetamido-3,5,7,9-tetradeoxy-L-glycero-D-galacto-non-2-ulosonic acid; dTDP-3-acetamido-3,6-dideoxy-alpha-D-glucose; UDP-2-acetamido-2,6-dideoxy-beta-L-mannose; UDP-2-acetamido-2,6-dideoxy-beta-L-glucose; UDP-2-acetamido-2,6-dideoxy-alpha-D-galactose; UDP-2-acetamido-2,6-dideoxy-alpha-D-glucose; UDP-2,6-dideoxy-2-acetamidino-beta-L-galactose; UDP-4-amino-4,6-dideoxy-N-acetyl-beta-L-idosamine; GDP-N-formyl-alpha-D-perosamine; UDP-2-acetamido-4-amino-2,4,6-trideoxy-D-galactose; UDP-2-acetamido-2-deoxy-L-altruronic acid

The pathway described above: O-Antigen nucleotide sugar biosynthesis - Deinococcus aquaticus
KEGG pathway daqu00541
Class: Metabolism > Glycan biosynthesis and metabolism

The O-antigen is a repetitive glycan polymer with a repeat unit of two to six sugar residues, and comprises the outermost and immunogenic domain of the lipopolysaccharide (map00540). Most of the sugar residues are derived from nucleotide sugars and the genes for their biosynthesis seem to be well conserved among Gram-negative bacterial species. They include UDP-sugars synthesized from Glc-1P via UDP-Glc or from GlcNAc-1P via UDP-GlcNAc, GDP-sugars synthesized from Fru-6P via GDP-Man, and dTDP-sugars and CDP-sugars synthesized from Glc-1P via dTDP-Glc and CDP-Glc, respectively. CMP-sugars are also synthesized from UDP-GlcNAc. The O-antigen nucleotide sugar biosynthesis genes often form gene clusters with glycosyltransferase genes and other processing genes such as for translocation and polymerization.

[Modules complete in this genome]
  dTDP-L-Rha biosynthesis, Glc-1P => dTDP-L-Rha (M00793)

[Related pathways]
  Amino sugar and nucleotide sugar metabolism
